Sulfur metabolism in Vitis vinifera

Organism: Vitis vinifera. PlantSEED functional roles with their genes and reactions; genes were assigned by protein similarity to curated Arabidopsis enzymes.

Sulfate adenylyltransferase (EC 2.7.7.4)
  genes: GSVIVT01018057001, GSVIVT01009876001
  PPi + APS => ATP + Sulfate + H+
Sulfite oxidase (EC 1.8.3.1)
  genes: GSVIVT01033099001
  H2O + O2 + Sulfite => H2O2 + Sulfate + H+
Adenylyl-sulfate reductase [glutathione] (EC 1.8.4.9)
  genes: GSVIVT01012712001, GSVIVT01030440001
  AMP + H+ + Sulfite + Oxidized glutathione <=> 2 GSH + APS
Ferredoxin--sulfite reductase (EC 1.8.7.1)
  genes: GSVIVT01025246001
  3 H2O + H2S + 6 Oxidized-ferredoxins <=> 6 H+ + Sulfite + 6 Reduced-ferredoxins

Class: Cofactors; Other; other

MetaCyc pathways covered: sulfite oxidation IV; sulfate activation for sulfonation; assimilatory sulfate reduction II